# Biotin metabolism - Hemiscyllium ocellatum (epaulette shark)
KEGG pathway hoc00780
Organism: Hemiscyllium ocellatum (epaulette shark) (Eukaryotes > Animals > other Vertebrates > Cartilaginous fishes)
Genes are placed on KEGG's reference pathway by orthology. The organism may not use every step.
Class: Metabolism > Metabolism of cofactors and vitamins

[Reactions]
* Malonyl-[acp] methyl ester => 3-Ketoglutaryl-[acp] methyl ester. Malonyl-[acp] methyl ester + Malonyl-[acyl-carrier protein] <=> 3-Ketoglutaryl-[acp] methyl ester + CO2 + Acyl-carrier protein (R10115, EC 2.3.1.179). Catalysed by 3-oxoacyl-[acyl-carrier-protein] synthase II: oxsm (132815994).
* Glutaryl-[acp] methyl ester => 3-Ketopimeloyl-[acp] methyl ester. Glutaryl-[acp] methyl ester + Malonyl-[acyl-carrier protein] <=> 3-Ketopimeloyl-[acp] methyl ester + CO2 + Acyl-carrier protein (R10119, EC 2.3.1.179). Catalysed by 3-oxoacyl-[acyl-carrier-protein] synthase II: oxsm.
* Biotin => Biotinyl-5'-AMP. ATP + Biotin <=> Diphosphate + Biotinyl-5'-AMP (R01074, EC 6.3.4.10, 6.3.4.11, 6.3.4.15, 6.3.4.9). Catalysed by biotin---protein ligase: hlcs (132821165).
* Biotinyl-5'-AMP => Holo-[carboxylase]. Biotinyl-5'-AMP + Apo-[carboxylase] <=> AMP + Holo-[carboxylase] (R05145, EC 6.3.4.10, 6.3.4.11, 6.3.4.15, 6.3.4.9). Catalysed by biotin---protein ligase: hlcs.
* Biocytin => L-Lysine + Biotin. Biocytin + H2O <=> Biotin + L-Lysine (R01077, EC 3.5.1.12). Catalysed by biotinidase: 132816079, 132816203.
